One subsystem of EMBL GEMs Bacillus chagannorensis DSM 18086, a genome-scale metabolic model of Bacillus chagannorensis DSM 18086: 6 reactions and 1 gene.
The model file names no subsystems; reactions are grouped by the subsystem or pathway that their identifiers have in BiGG, VMH, KEGG or MetaCyc, so a group may be only a fragment of its pathway.

1. Dehydroshikimate dehydratase, EC 4.2.1.118
   3-Dehydroshikimate -> H2O + 3,4-Dihydroxybenzoate  (cytosol)

2. Protocatechuate 3 4 dioxygenase, EC 1.13.11.3
   O2 + 3,4-Dihydroxybenzoate -> 2 H+ + Cis,cis-Butadiene-1,2,4-tricarboxylate  (cytosol)

3. MUCCY kt, EC 5.5.1.2
   H+ + Cis,cis-Butadiene-1,2,4-tricarboxylate -> 4-Carboxymuconolactone  (cytosol)

4. 4CMLCL kt, EC 4.1.1.44
   H+ + 4-Carboxymuconolactone -> CO2 + 5-Oxo-4,5-dihydrofuran-2-acetate  (cytosol)

5. 3-oxoadipate enol-lactone hydrolase, EC 3.1.1.24
   H2O + 5-Oxo-4,5-dihydrofuran-2-acetate -> H+ + 3-Oxoadipate  (cytosol)
   Genes: WP_026697760.1

6. 3-oxoadipate CoA-transferase, EC 2.8.3.6
   Succinyl-CoA + 3-Oxoadipate -> 3-Oxoadipyl-CoA + Succinate  (cytosol)

Subsystem: Aromatic Compounds Degradation, B Ketoadipate pathway